Frankia_sp._Ccl3_SEED_model (yw595/SEED): De Novo Purine Biosynthesis
Organism: Frankia sp.
11 reactions and 13 genes.

1. IMP 1,2-hydrolase (decyclizing), EC 2.1.2.3, 3.5.4.10
   H2O + IMP ⇌ FAICAR  (cytosol)
   Genes: peg.646

2. 10-Formyltetrahydrofolate:5'-phosphoribosyl-5-amino-4-, EC 2.1.2.3
   10-Formyltetrahydrofolate + AICAR ⇌ Tetrahydrofolate + FAICAR  (cytosol)
   Genes: peg.646

3. 10-Formyltetrahydrofolate:5'-phosphoribosylglycinamide, EC 2.1.2.2
   10-Formyltetrahydrofolate + GAR ⇌ H+ + Tetrahydrofolate + N-Formyl-GAR  (cytosol)
   Genes: peg.645

4. 5'-Phosphoribosylformylglycinamide:L-glutamine amido-ligase, EC 6.3.5.3
   H2O + ATP + L-Glutamine + N-Formyl-GAR → ADP + Phosphate + L-Glutamate + H+ + 5'-Phosphoribosylformylglycinamidine  (cytosol)
   Genes: peg.4367 and peg.4368 and peg.4380

5. 2-(Formamido)-N1-(5-phosphoribosyl)acetamidine cyclo-ligase, EC 6.3.3.1
   ATP + 5'-Phosphoribosylformylglycinamidine ⇌ ADP + Phosphate + H+ + AIR  (cytosol)
   Genes: peg.94

6. 1-(5-Phosphoribosyl)-5-amino-4-carboxyimidazole:L-aspartate ligase, EC 6.3.2.6
   ATP + L-Aspartate + 5'-Phosphoribosyl-4-carboxy-5-aminoimidazole → ADP + Phosphate + 2 H+ + SAICAR  (cytosol)
   Genes: peg.4324

7. 1-(5'-Phosphoribosyl)-5-amino-4-(N-succinocarboxamide)-imidazole, EC 4.3.2.2
   SAICAR ⇌ Fumarate + AICAR  (cytosol)
   Genes: peg.4323

8. ATP:D-ribose-5-phosphate pyrophosphotransferase, EC 2.7.6.1
   ATP + ribose-5-phosphate ⇌ AMP + PRPP  (cytosol)
   Genes: (peg.2567) or (peg.3917)

9. 5-Phosphoribosylamine:pyrophosphate phosphoribosyltransferase, EC 2.4.2.14
   H2O + L-Glutamine + PRPP → PPi + L-Glutamate + 5-Phosphoribosylamine  (cytosol)
   Genes: peg.93

10. 5-Phospho-D-ribosylamine:glycine ligase (ADP-forming), EC 6.3.4.13
   ATP + Glycine + 5-Phosphoribosylamine → ADP + Phosphate + H+ + GAR  (cytosol)
   Genes: peg.4321

11. 1-(5-Phospho-D-ribosyl)-5-amino-4-imidazolecarboxylate carboxy-lyase, EC 4.1.1.21
   H+ + 5'-Phosphoribosyl-4-carboxy-5-aminoimidazole → CO2 + AIR  (cytosol)
   Genes: peg.4322